One subsystem of EMBL GEMs Rufibacter ruber CCM 8646, a genome-scale metabolic model of Rufibacter ruber CCM 8646: 6 reactions and 4 genes.
The model file names no subsystems; reactions are grouped by the subsystem or pathway that their identifiers have in BiGG, VMH, KEGG or MetaCyc, so a group may be only a fragment of its pathway.

- Acetate + ATP + CoA → Acetyl-CoA + AMP + Diphosphate in the cytosol. Acetyl-CoA synthetase (EC 6.2.1.1), encoded by WP_066830966.1.
- Acetyl-CoA + Phosphate ⇌ Acetyl phosphate + CoA in the cytosol. Phosphotransacetylase (EC 2.3.1.8), no gene assigned.
- Acetol + H+ + NADPH → (S)-Propane-1,2-diol + NADP+ in the cytosol. Aldose reductase (acetol), no gene assigned.
- FAD + L-Malate → FADH2 + Oxaloacetate in the cytosol. (S)-Malate:(acceptor) oxidoreductase (EC 1.1.5.4), encoded by WP_066836116.1.
- D-Lactate + NAD+ ⇌ H+ + NADH + Pyruvate in the cytosol. D-lactate dehydrogenase (EC 1.1.1.28), encoded by WP_066836687.1.
- H+ + H2O + 1.5 O2 + Phosphate + Pyruvate → Acetyl phosphate + CO2 + 2 Hydrogen peroxide in the cytosol. Pyruvate Oxidase (2), encoded by WP_066833692.1.

Genes: WP_066830966.1, WP_066836116.1, WP_066836687.1, WP_066833692.1

Subsystem: Pyruvate metabolism